Organism: Natronococcus pandeyae. Proteins placed by automatic annotation (unreviewed entries).

Sub-pathway: isopentenyl diphosphate from (R)-mevalonate
Step 1 of 3: mevalonate kinase (EC 2.7.1.36). Genes: mvk (CV102_23270, A0A8J8Q1U8)
  (R)-mevalonate + ATP = (R)-5-phosphomevalonate + ADP + H(+) [RHEA:17065]

Pathway: isopentenyl diphosphate biosynthesis via mevalonate pathway (isoprenoid biosynthesis) in Natronococcus pandeyae.
